D-tagatose 6-phosphate degradation in Ktedonobacter racemifer DSM 44963

Class: Carbohydrate metabolism. Proteins placed by automatic annotation (unreviewed entries).

Sub-pathway: D-glyceraldehyde 3-phosphate and glycerone phosphate from D-tagatose 6-phosphate
Step 2 of 2: tagatose-bisphosphate aldolase (EC 4.1.2.40). Genes: Krac_4324 (D6TSG7), Krac_3686 (D6U2G2)
  D-tagatofuranose 1,6-bisphosphate = D-glyceraldehyde 3-phosphate + dihydroxyacetone phosphate [RHEA:22948]
